# Carbon fixation pathways in prokaryotes - Iodobacter fluviatilis
KEGG pathway ifl00720
Organism: Iodobacter fluviatilis (Prokaryotes > Bacteria > Betaproteobacteria > Iodobacter)
The steps and any description are KEGG's general ones. This genome's genes are matched to them by orthology.
Only part of this genome's gene assignments is listed here.
Class: Metabolism > Energy metabolism

Carbon fixation is an important pathway for autotrophs living in various environments. Plants and cyanobacteria fix CO2 as organic compounds using solar energy mainly by the reductive pentose phosphate cycle (also called Calvin cycle, Calvin-Benson cycle, or Calvin-Benson-Bassham cycle). There are, at least, five additional carbon fixation pathways known to exist in autotrophic bacteria and archaea, which differ in reducing compounds, energy source, and oxygen sensitivity of enzymes. (i) The reductive citric acid cycle (Arnon-Buchanan cycle) is found in microaerophiles and anaerobes, such as green sulfur bacteria. In one complete turn of this cycle, four molecules of CO2 are fixed by the enzymes that are sensitive to oxygen, resulting in the production of one molecule of oxaloacetate, which is itself an intermediate of the cycle. (ii) The reductive acetyl-CoA pathway (Wood-Ljungdahl pathway) is found in strictly anaerobic bacteria and archaea (Proteobacteria, Planctomycetes, Spirochaetes, and Euryarchaeota), some of which are methane-forming. A bifunctional enzyme, carbon monoxide dehydrogenase/acetyl-CoA synthase, catalyzes the reactions from CO2 to CO and from CO2 to a methyl group, and then to generate acetyl-CoA. (iii) The 3-hydroxypropionate bicycle is found in some green non-sulphur bacteria of the family Chloroflexaceae. In one complete turn of this bicycle, three molecules of bicarbonate are converted into one molecule of pyruvate. In addition, this bicycle provides the secondary benefit of useful intermediates for biosynthesis: acetyl-CoA, glyoxylate, and succinyl-CoA. (iv) The hydroxypropionate-hydroxybutyrate cycle is found in aerobic Crenarchaeota, Acidianus, Metallosphaera, and Sulfolobales. Some of the intermediates and the carboxylation reactions are the same as in the 3-hydroxypropionate bicycle. One complete turn of this cycle generates two molecules of acetyl-CoA, one of which is reutilized in the the cycle and the other is removed for cell material biosynthesis. (v) The dicarboxylate-hydroxybutyrate cycle was named after its intermediates: succinate (a kind of dicarboxylate) and hydroxybutyrate. This cycle has been found only in Ignicoccus hospitals, a strictly anaerobic hyperthermophilic archaea. Recent genome study suggests that this cycle may exist in Desulfurococcales (to which Ignicoccus belongs) and Thermoproteales (a taxon close to the origin of archaea). The first half of the cycle, from acetyl-CoA to succinate-CoA, corresponds to the reductive citric acid cycle and the latter half of the cycle, from succinate-CoA to two molecules of acetyl-CoA, corresponds to the hydroxypropionate-hydroxybutyrate cycle.

Phosphate acetyltransferase-acetate kinase pathway, acetyl-CoA => acetate (module M00579, complete in this genome)
(1) Acetyl-CoA <=> Acetyl phosphate. Acetyl-CoA + Orthophosphate <=> CoA + Acetyl phosphate (R00230, EC 2.3.1.8). Catalysed by phosphate acetyltransferase: C1H71_19105.
(2) Acetyl phosphate <=> Acetate. ATP + Acetate <=> ADP + Acetyl phosphate (R00315, EC 2.7.2.1). Catalysed by acetate kinase: C1H71_07780, C1H71_08175.

Further reactions
* Acetyl-CoA => Malonyl-CoA. ATP + Acetyl-CoA + HCO3- <=> ADP + Orthophosphate + Malonyl-CoA (R00742, EC 6.4.1.2). Catalysed by acetyl-CoA carboxylase, biotin carboxylase subunit: accC (C1H71_12620); acetyl-CoA carboxylase biotin carboxyl carrier protein: C1H71_12625.
* Succinate <=> Fumarate. Quinone + Succinate <=> Hydroquinone + Fumarate (R02164, EC 1.3.5.1). Catalysed by succinate dehydrogenase flavoprotein subunit: sdhA (C1H71_15590); succinate dehydrogenase iron-sulfur subunit: sdhB (C1H71_15595); succinate dehydrogenase cytochrome b subunit: sdhC (C1H71_15580); succinate dehydrogenase membrane anchor subunit: sdhD (C1H71_15585).
* Fumarate <=> (S)-Malate. (S)-Malate <=> Fumarate + H2O (R01082, EC 4.2.1.2). Catalysed by fumarate hydratase, class I: C1H71_01840.
* Acetoacetyl-CoA => Acetyl-CoA. 2 Acetyl-CoA <=> CoA + Acetoacetyl-CoA (R00238, EC 2.3.1.9). Catalysed by acetyl-CoA C-acetyltransferase: C1H71_12495.
* Oxaloacetate => (S)-Malate. (S)-Malate + NAD+ <=> Oxaloacetate + NADH + H+ (R00342, EC 1.1.1.37). Catalysed by malate dehydrogenase: C1H71_15570.
* Succinate => Succinyl-CoA. ATP + Succinate + CoA <=> ADP + Orthophosphate + Succinyl-CoA (R00405, EC 6.2.1.5). Catalysed by succinyl-CoA synthetase alpha subunit: C1H71_15630.
* Isocitrate => cis-Aconitate. Isocitrate <=> cis-Aconitate + H2O (R01900, EC 4.2.1.3). Catalysed by aconitate hydratase 2 / 2-methylisocitrate dehydratase: acnB (C1H71_18220).
* cis-Aconitate => Citrate. Citrate <=> cis-Aconitate + H2O (R01325, EC 4.2.1.3). Catalysed by aconitate hydratase 2 / 2-methylisocitrate dehydratase: acnB.
* 5,10-Methylenetetrahydrofolate => 5-Methyltetrahydrofolate. 5-Methyltetrahydrofolate + NAD+ <=> 5,10-Methylenetetrahydrofolate + NADH + H+ (R07168, EC 1.5.1.54). Catalysed by methylenetetrahydrofolate reductase (NADH): metF (C1H71_02085).
* Acetate => Acetyl-CoA. ATP + Acetate + CoA <=> AMP + Diphosphate + Acetyl-CoA (R00235, EC 6.2.1.1). Catalysed by acetyl-CoA synthetase: acs (C1H71_11630).

Modules complete in this genome
* Phosphate acetyltransferase-acetate kinase pathway, acetyl-CoA => acetate (M00579)
